Exchange and demand reactions in Kamptonema formosum PCC 6407
Subsystem of EMBL GEMs Kamptonema formosum PCC 6407, a genome-scale metabolic model of Kamptonema formosum PCC 6407. It holds 127 reactions.

Boundary reactions, extracellular space, both ways: D-Glucose; H2O; H+; Bicarbonate; L-Leucine; 3-Methylbutanoic acid; 3-Oxoadipate; 4-Hydroxybenzoate; L-Alanine; Chloride; L-Arabinose; 4-Aminobutanoate; Acetaldehyde; Acetate; Choline; Phosphate; Adenosine; Ammonium; Adenine; L-Asparagine; D-Alanine; L-Glutamine; L-Arginine; Cys-Gly; Maltose; Amylose (n=300 repeat units, alpha-1,4-glc); D Arabinose; Fe3+; L-Lysine; Ornithine; Arsenite; Arsenate; Potassium; L-Proline; Methanol; R R 2 3 Butanediol; Butanol; Butyrate (n-C4:0); Benzoate; Calcium; 1,5-Diaminopentane; Catechol; L-Citrulline; Magnesium; Mn2+; Co2+; Zinc; Succinate; Formate; CO2; L-Carnitine; Cu2+; Cyanate; O2; L-Cystathionine; L-Glutamate; Cytidine; Deoxyadenosine; Deoxycytidine; Deoxyuridine; D-Galacturonate; Ethanol; H2; Fe2+; Enterochelin; Fe-enterobactin; Formamide; D-Glucose 1-phosphate; Alpha-D-Galactose 1-phosphate; D-Galactose; D-Galactarate; Galactitol; Reduced glutathione; D-Gluconate; D Gluconate; D-Glucuronate; Glycine betaine; Glycogen (n=1500 repeat units) (glc alpha 1,4/6 glc); Glycerol; Oxidized glutathione; Hydrogen peroxide; Guanine; Hydrogen sulfide; L-Histidine; 4-Hydroxyphenylacetate; Hypoxanthine; Isobutyrate; Indole 3 acetaldehyde; L-Isoleucine; Lactose; Maltoheptaose; Maltotetraose; L-Methionine; Molybdate; Undecaprenyl-diphospho-N-acetylmuramoyl-(N-acetylglucosamine)-L-ala-D-glu-meso-2,6-diaminopimeloyl-D-ala-D-ala; Methanesulfonate; Nitrous oxide; Nitrite; Nitrate; Nitric oxide; Uridine; Undecaprenyl diphosphate galactose-rhamnose-mannose-abequose-acetyl; Phthiocerol dimycocerosate A (Mtb); Propionate (n-C3:0); D-O-Phosphoserine; Putrescine; Pyruvate; Sulfate; Urate; L-Valine; Raffinose; Ribitol; Spermidine; D-Ribose; D-Sorbitol; Sulfite; Sulfur; L-tartrate; Thymidine; Toluene; Xanthine.
Boundary reactions, cytosol, leaves the system: 2-Octaprenyl-6-hydroxyphenol; 4-Hydroxy-benzyl alcohol; 5'-deoxyribose; Bis-molybdopterin guanine dinucleotide; Heme O; Lipoate (protein bound).